Organism: Physcomitrium patens
Source: MapMan bin assignment (MapMan store resource 542)

Genes assigned to this bin (2):
- pp3c13_20209v3.1
- pp3c13_20200v3.1

MapMan bin: Cell division > DNA replication > maturation > DNA ligase (LIG1)
Identifier: 13.1.4.3
Parent bin: Cell division > DNA replication > maturation
